Pyridoxal 5'-phosphate biosynthesis in Nannizzia gypsea CBS 118893

Class: Cofactor biosynthesis. Proteins placed by automatic annotation (unreviewed entries).

Member: pyridoxal 5'-phosphate synthase (glutamine hydrolyzing) (EC 4.3.3.6). Genes: MGYG_04343 (E4USI5)
  aldehydo-D-ribose 5-phosphate + D-glyceraldehyde 3-phosphate + L-glutamine = pyridoxal 5'-phosphate + L-glutamate + phosphate + 3 H2O + H(+) [RHEA:31507]
